CTP biosynthesis via de novo pathway in Halarcobacter ebronensis

Class: Pyrimidine metabolism. Proteins placed by automatic annotation (unreviewed entries).

Sub-pathway: UDP from UMP (UMPK route)
Step 1 of 1: UMP kinase (EC 2.7.4.22). Genes: pyrH (CRV07_10180, A0A4Q0YCF2)
  UMP + ATP = UDP + ADP [RHEA:24400]

Sub-pathway: CTP from UDP
Step 2 of 2: CTP synthase (glutamine hydrolyzing) (EC 6.3.4.2). Genes: pyrG (CRV07_07765, A0A4Q1ALD1)
  UTP + L-glutamine + ATP + H2O = CTP + L-glutamate + ADP + phosphate + 2 H(+) [RHEA:26426]
  L-glutamine + H2O = L-glutamate + NH4(+) [RHEA:15889]
  UTP + NH4(+) + ATP = CTP + ADP + phosphate + 2 H(+) [RHEA:16597]
